Organism: Xenopus tropicalis

Receptors in cell-cell communication lists:
1. npffr1: listed by ConnectomeDB2025; inferred from the human pair; PMID 23911743
2. npffr2: listed by ConnectomeDB2025; inferred from the human pair; PMID 23911743
3. qrfpr: listed by ConnectomeDB2025; inferred from the human pair; PMID 12714592, 38897996

Ligand: qrfp